Organism: Selaginella moellendorffii
Source: MapMan bin assignment (PLAZA 5.0)

ATR-ATRIP sensor complex (2):
SMO203G0188, SMO367G0412

9-1-1 sensor complex (4):
SMO018G0003, SMO115G0207, SMO134G0282, SMO358G0599

9-1-1 complex recruiting factor (1):
SMO329G0081

Factor (1):
SMO269G0035

MapMan bin: DNA damage response > DNA damage sensing and signalling > DNA damage checkpoint activation
Identifier: 14.1.3
Parent bin: DNA damage response > DNA damage sensing and signalling
Child terms with annotated genes: DNA damage response > DNA damage sensing and signalling > DNA damage checkpoint activation > ATR-ATRIP DNA damage sensor complex (2); DNA damage response > DNA damage sensing and signalling > DNA damage checkpoint activation > 9-1-1 DNA damage sensor complex (4); DNA damage response > DNA damage sensing and signalling > DNA damage checkpoint activation > 9-1-1 complex recruiting factor (RAD17) (1); DNA damage response > DNA damage sensing and signalling > DNA damage checkpoint activation > checkpoint activation factor (MEI1) (1)
